Organism: Limimaricola hongkongensis DSM 17492. Proteins placed by automatic annotation (unreviewed entries).

Sub-pathway: 1-deoxy-D-xylulose 5-phosphate from D-glyceraldehyde 3-phosphate and pyruvate
Step 1 of 1: 1-deoxy-D-xylulose-5-phosphate synthase (EC 2.2.1.7). Genes: dxs (Lokhon_00809, A0A017HFY8)
  D-glyceraldehyde 3-phosphate + pyruvate + H(+) = 1-deoxy-D-xylulose 5-phosphate + CO2 [RHEA:12605]

Pathway: 1-deoxy-D-xylulose 5-phosphate biosynthesis (metabolic intermediate biosynthesis) in Limimaricola hongkongensis DSM 17492.
